MapMan bin: Vesicle trafficking > endocytic trafficking > ubiquitylated cargo adaptation > ubiquitin adaptor protein (TOL)
Species: Carpinus fangiana
Database: MapMan bin assignment (PLAZA 5.0)
Identifier: 22.4.3.1
Parent bin: Vesicle trafficking > endocytic trafficking > ubiquitylated cargo adaptation

Genes assigned to this bin (7):
Cfa002241, Cfa022136, Cfa002433, Cfa025321, Cfa017081, Cfa016038, Cfa018401
